Adenosylcobalamin biosynthesis in Acinetobacter celticus

Class: Cofactor biosynthesis. Proteins placed by automatic annotation (unreviewed entries).

Sub-pathway: adenosylcobalamin from cob(II)yrinate a,c-diamide
Step 2 of 7: corrinoid adenosyltransferase (EC 2.5.1.17). Genes: BBP83_13940 (A0A1C3CZD5)
  2 cob(II)yrinate a,c diamide + reduced [electron-transfer flavoprotein] + 2 ATP = 2 adenosylcob(III)yrinate a,c-diamide + 2 triphosphate + oxidized [electron-transfer flavoprotein] + 3 H(+) [RHEA:11528]
  2 cob(II)alamin + reduced [electron-transfer flavoprotein] + 2 ATP = 2 adenosylcob(III)alamin + 2 triphosphate + oxidized [electron-transfer flavoprotein] + 3 H(+) [RHEA:28671]
Step 5 of 7: adenosylcobinamide-phosphate guanylyltransferase (EC 2.7.7.62); adenosylcobinamide kinase (EC 2.7.1.156). Genes: BBP83_12845 (A0A1C3CTH4)
  adenosylcob(III)inamide phosphate + GTP + H(+) = adenosylcob(III)inamide-GDP + diphosphate [RHEA:22712]
  adenosylcob(III)inamide + ATP = adenosylcob(III)inamide phosphate + ADP + H(+) [RHEA:15769]
  adenosylcob(III)inamide + GTP = adenosylcob(III)inamide phosphate + GDP + H(+) [RHEA:15765]
Step 7 of 7: adenosylcobinamide-GDP ribazoletransferase (EC 2.7.8.26). Genes: cobS (BBP83_12830, A0A1C3CTH6)
  alpha-ribazole 5'-phosphate + adenosylcob(III)inamide-GDP = adenosylcob(III)alamin 5'-phosphate + GMP + H(+) [RHEA:23560]
  alpha-ribazole + adenosylcob(III)inamide-GDP = adenosylcob(III)alamin + GMP + H(+) [RHEA:16049]

Sub-pathway: precorrin-2 from uroporphyrinogen III
Step 1 of 1: uroporphyrinogen-III C-methyltransferase (EC 2.1.1.107); precorrin-2 dehydrogenase (EC 1.3.1.76); sirohydrochlorin ferrochelatase (EC 4.99.1.4). Genes: cysG (BBP83_04800, A0A1C3CY03), cysG (BBP83_04265, A0A1C3CY90)
  uroporphyrinogen III + 2 S-adenosyl-L-methionine = precorrin-2 + 2 S-adenosyl-L-homocysteine + H(+) [RHEA:32459]
  precorrin-2 + NAD(+) = sirohydrochlorin + NADH + 2 H(+) [RHEA:15613]
  siroheme + 2 H(+) = sirohydrochlorin + Fe(2+) [RHEA:24360]
